# Mismatch repair - Desulfitobacterium metallireducens
KEGG pathway dmt03430
Organism: Desulfitobacterium metallireducens (Prokaryotes > Bacteria > Clostridia > Desulfitobacterium)
Projected from a reference pathway through KEGG orthologs, so not all of it need apply to this organism.
Class: Genetic Information Processing > Replication and repair

[Genes]
  DESME_07605: DNA mismatch repair protein MutS [K03555]
  DESME_00665: hypothetical protein [K07456]
  DESME_07620: DNA mismatch repair protein MutL [K03572]
  DESME_03605: DNA helicase UvrD [K03657; EC 5.6.2.4]
  DESME_04685: ATP-dependent DNA helicase PcrA [K03657; EC 5.6.2.4]
  DESME_12995: ATP-dependent DNA helicase replicase [K03657; EC 5.6.2.4]
  DESME_10305: exodeoxyribonuclease VII large subunit [K03601; EC 3.1.11.6]
  DESME_10300: exodeoxyribonuclease VII [K03602; EC 3.1.11.6]
  DESME_10810: single-stranded DNA exonuclease [K07462; EC 3.1.-.-]
  DESME_15780: single-stranded DNA-binding protein [K03111]
  dnaE (DESME_05350): DNA polymerase III subunit alpha [K02337; EC 2.7.7.7]
  polC (DESME_08425): DNA polymerase III subunit alpha [K03763; EC 2.7.7.7]
  DESME_00015: DNA polymerase III subunit beta [K02338; EC 2.7.7.7]
  DESME_00100: DNA polymerase III subunit gamma/tau [K02343; EC 2.7.7.7]
  DESME_13250: DNA polymerase III subunit delta [K02340; EC 2.7.7.7]
  DESME_00145: DNA-directed DNA polymerase [K02341; EC 2.7.7.7]
  DESME_04695: NAD-dependent DNA ligase LigA [K01972; EC 6.5.1.2]
